MapMan bin: External stimuli response > carbon dioxide > sensing and signalling > signal transducer kinase (HT1)
Species: Saccharum spontaneum
Database: MapMan bin assignment (PLAZA 5.0)
Identifier: 26.2.1.2
Parent bin: External stimuli response > carbon dioxide > sensing and signalling

Genes assigned to this bin (3):
- Sspon.08G0005320-1A
- Sspon.08G0005320-2C
- Sspon.08G0005320-3D
